MapMan bin: RNA biosynthesis > RNA polymerase II-dependent transcription > transcription termination
Species: Eragrostis curvula
Database: MapMan bin assignment (PLAZA 5.0)
Identifier: 15.3.6
Parent bin: RNA biosynthesis > RNA polymerase II-dependent transcription
Child terms with annotated genes: RNA biosynthesis > RNA polymerase II-dependent transcription > transcription termination > helicase (SEN1) (1); RNA biosynthesis > RNA polymerase II-dependent transcription > transcription termination > R-loop removal (15)

RNA biosynthesis > RNA polymerase II-dependent transcription > transcription termination > helicase (SEN1) (1):
EJB05_43602

RNA biosynthesis > RNA polymerase II-dependent transcription > transcription termination > R-loop removal (15):
EJB05_01608, EJB05_19280, EJB05_19290, EJB05_22090, EJB05_24751, EJB05_29485, EJB05_31243, EJB05_33282, EJB05_33336, EJB05_34516, EJB05_34517, EJB05_41460, EJB05_43624, EJB05_47582, EJB05_51991
